Arginine and proline metabolism - Skermanella cutis
KEGG pathway skt00330
Organism: Skermanella cutis (Prokaryotes > Bacteria > Alphaproteobacteria > Skermanella)
The steps and any description are KEGG's general ones. This genome's genes are matched to them by orthology.
Class: Metabolism > Amino acid metabolism

[Proline biosynthesis, glutamate => proline (module M00015, complete in this genome)]
(1) L-Glutamate => L-Glutamyl 5-phosphate. ATP + L-Glutamate <=> ADP + L-Glutamyl 5-phosphate (R00239, EC 2.7.2.11). Catalysed by glutamate 5-kinase: IGS68_21385.
(2) L-Glutamyl 5-phosphate => L-Glutamate 5-semialdehyde. L-Glutamate 5-semialdehyde + Orthophosphate + NADP+ <=> L-Glutamyl 5-phosphate + NADPH + H+ (R03313, EC 1.2.1.41). Catalysed by glutamate-5-semialdehyde dehydrogenase: IGS68_21395.
(3) L-Glutamate 5-semialdehyde <=> (S)-1-Pyrroline-5-carboxylate. L-Glutamate 5-semialdehyde <=> (S)-1-Pyrroline-5-carboxylate + H2O (R03314). Non-enzymatic.
(4) (S)-1-Pyrroline-5-carboxylate <=> L-Proline. L-Proline + NADP+ <=> (S)-1-Pyrroline-5-carboxylate + NADPH + H+ (R01251, EC 1.5.1.2). Catalysed by pyrroline-5-carboxylate reductase: IGS68_04310.

[Polyamine biosynthesis, arginine => ornithine => putrescine (module M00134, complete in this genome)]
(1) L-Arginine => L-Ornithine. L-Arginine + H2O <=> L-Ornithine + Urea (R00551, EC 3.5.3.1). Catalysed by arginase: rocF (IGS68_32295).
(2) L-Ornithine => Putrescine. L-Ornithine <=> Putrescine + CO2 (R00670, EC 4.1.1.17). Catalysed by ornithine decarboxylase: IGS68_12770, IGS68_17485, IGS68_24365.

[Proline degradation, proline => glutamate (module M00970, complete in this genome)]
(1) L-Proline => (S)-1-Pyrroline-5-carboxylate. L-Proline + Quinone <=> (S)-1-Pyrroline-5-carboxylate + Hydroquinone (R01253, EC 1.5.5.2). Catalysed by RHH-type transcriptional regulator, proline utilization regulon repressor / proline dehydrogenase / delta 1-pyrroline-5-carboxylate dehydrogenase: putA (IGS68_27100).
(2) (S)-1-Pyrroline-5-carboxylate <=> L-Glutamate 5-semialdehyde. L-Glutamate 5-semialdehyde <=> (S)-1-Pyrroline-5-carboxylate + H2O (R03314). Non-enzymatic.
(3) L-Glutamate 5-semialdehyde => L-Glutamate. L-Glutamate 5-semialdehyde + NADP+ + H2O <=> L-Glutamate + NADPH + H+ (R13148, EC 1.2.1.88). Catalysed by RHH-type transcriptional regulator, proline utilization regulon repressor / proline dehydrogenase / delta 1-pyrroline-5-carboxylate dehydrogenase: putA.

[Proline metabolism (module M00972, partly present)]
(1) L-Ornithine <=> L-Glutamate 5-semialdehyde. L-Ornithine + 2-Oxoglutarate <=> L-Glutamate 5-semialdehyde + L-Glutamate (R00667, EC 2.6.1.13). Catalysed by ornithine--oxo-acid transaminase: IGS68_32300.
(2) L-Glutamate 5-semialdehyde <=> (S)-1-Pyrroline-5-carboxylate. L-Glutamate 5-semialdehyde <=> (S)-1-Pyrroline-5-carboxylate + H2O (R03314). Non-enzymatic.
(3) (S)-1-Pyrroline-5-carboxylate <=> L-Proline. L-Proline + NAD+ <=> (S)-1-Pyrroline-5-carboxylate + NADH + H+ (R01248, EC 1.5.1.2). Catalysed by pyrroline-5-carboxylate reductase: IGS68_04310. Alternatively: Reaction R01251 (IGS68_04310), as in step 4 of module M00015.
(4) L-Proline => (S)-1-Pyrroline-5-carboxylate. Reaction R01253 (putA), as in step 1 of module M00970.

[GABA biosynthesis, eukaryotes, putrescine => GABA (module M00135, partly present)]
(1) Putrescine => N-Acetylputrescine. Reaction R01156. No gene is listed for this step.
(2) N-Acetylputrescine => N4-Acetylaminobutanal. N-Acetylputrescine + H2O + Oxygen <=> N4-Acetylaminobutanal + Ammonia + Hydrogen peroxide (R04025, EC 1.4.3.4). Catalysed by monoamine oxidase: IGS68_20570.
(3) N4-Acetylaminobutanal => 4-Acetamidobutanoate. N4-Acetylaminobutanal + NAD+ + H2O <=> 4-Acetamidobutanoate + NADH + H+ (R05050, EC 1.2.1.3). Catalysed by aldehyde dehydrogenase (NAD+): IGS68_17490, IGS68_28245.
(4) 4-Acetamidobutanoate => 4-Aminobutanoate. Reaction R01987. No gene is listed for this step.

[Further reactions]
- gamma-L-Glutamylputrescine => gamma-Glutamyl-gamma-aminobutyraldehyde. gamma-L-Glutamylputrescine + H2O + Oxygen <=> gamma-Glutamyl-gamma-aminobutyraldehyde + Ammonia + Hydrogen peroxide (R07415, EC 1.4.3.-). Catalysed by gamma-glutamylputrescine oxidase: IGS68_06615.
- 4-Guanidinobutanamide => 4-Guanidinobutanoate. 4-Guanidinobutanamide + H2O <=> 4-Guanidinobutanoate + Ammonia (R03180, EC 3.5.1.4). Catalysed by amidase: IGS68_00320, IGS68_06545.
- L-Arginine => 5-Guanidino-2-oxopentanoate. L-Arginine + Pyruvate <=> 5-Guanidino-2-oxopentanoate + L-Alanine (R08197, EC 2.6.1.84). Catalysed by arginine:pyruvate transaminase: IGS68_24370.
- 5-Guanidino-2-oxopentanoate => 4-Guanidinobutanal. 5-Guanidino-2-oxopentanoate <=> 4-Guanidinobutanal + CO2 (R03178, EC 4.1.1.75). Catalysed by 5-guanidino-2-oxopentanoate decarboxylase: IGS68_03240.
- Agmatine => N-Carbamoylputrescine. Agmatine + H2O <=> N-Carbamoylputrescine + Ammonia (R01416, EC 3.5.3.12). Catalysed by agmatine deiminase: aguA (IGS68_06675).
- N-Carbamoylputrescine => Putrescine. N-Carbamoylputrescine + H2O <=> Putrescine + CO2 + Ammonia (R01152, EC 3.5.1.53). Catalysed by N-carbamoylputrescine amidase: aguB (IGS68_16625).
- 4-Aminobutyraldehyde => 4-Aminobutanoate. 4-Aminobutyraldehyde + NADP+ + H2O <=> 4-Aminobutanoate + NADPH + H+ (R01986, EC 1.2.1.3). Catalysed by aldehyde dehydrogenase (NAD+): IGS68_17490, IGS68_28245.
- 4-Aminobutyraldehyde => 4-Aminobutanoate. 4-Aminobutyraldehyde + NAD+ + H2O <=> 4-Aminobutanoate + NADH + H+ (R02549, EC 1.2.1.3). Catalysed by aldehyde dehydrogenase (NAD+): IGS68_17490, IGS68_28245.
- Creatinine <=> Creatine. Creatinine + H2O <=> Creatine (R01884, EC 3.5.2.10). Catalysed by creatinine amidohydrolase: IGS68_06505, IGS68_27010, IGS68_28400.
- Creatinine => N-Methylhydantoin. Creatinine + H2O <=> N-Methylhydantoin + Ammonia (R02922, EC 3.5.4.21). Catalysed by cytosine/creatinine deaminase: IGS68_06510, IGS68_16885.
- N-Carbamoylsarcosine => Sarcosine. N-Carbamoylsarcosine + H2O <=> Sarcosine + CO2 + Ammonia (R01563, EC 3.5.1.59). Catalysed by N-carbamoylsarcosine amidase: IGS68_05340.
- L-Glutamate 5-semialdehyde => L-Glutamate. L-Glutamate 5-semialdehyde + NAD+ + H2O <=> L-Glutamate + NADH + H+ (R00245, EC 1.2.1.88). Catalysed by RHH-type transcriptional regulator, proline utilization regulon repressor / proline dehydrogenase / delta 1-pyrroline-5-carboxylate dehydrogenase: putA.
- (S)-1-Pyrroline-5-carboxylate => L-Glutamate. (S)-1-Pyrroline-5-carboxylate + NAD+ + 2 H2O <=> L-Glutamate + NADH + H+ (R00707, EC 1.2.1.88). Catalysed by RHH-type transcriptional regulator, proline utilization regulon repressor / proline dehydrogenase / delta 1-pyrroline-5-carboxylate dehydrogenase: putA.
- L-1-Pyrroline-3-hydroxy-5-carboxylate => Hydroxyproline. Hydroxyproline + NAD+ <=> L-1-Pyrroline-3-hydroxy-5-carboxylate + NADH + H+ (R03291, EC 1.5.1.2). Catalysed by pyrroline-5-carboxylate reductase: IGS68_04310.
- L-1-Pyrroline-3-hydroxy-5-carboxylate => Hydroxyproline. Hydroxyproline + NADP+ <=> L-1-Pyrroline-3-hydroxy-5-carboxylate + NADPH + H+ (R03293, EC 1.5.1.2). Catalysed by pyrroline-5-carboxylate reductase: IGS68_04310.
- L-4-Hydroxyglutamate semialdehyde => L-erythro-4-Hydroxyglutamate. L-erythro-4-Hydroxyglutamate + NADH + H+ <=> L-4-Hydroxyglutamate semialdehyde + NAD+ + H2O (R05051, EC 1.2.1.88). Catalysed by RHH-type transcriptional regulator, proline utilization regulon repressor / proline dehydrogenase / delta 1-pyrroline-5-carboxylate dehydrogenase: putA.
- L-erythro-4-Hydroxyglutamate => (4R)-4-Hydroxy-2-oxoglutarate. L-erythro-4-Hydroxyglutamate + 2-Oxoglutarate <=> (4R)-4-Hydroxy-2-oxoglutarate + L-Glutamate (R05052, EC 2.6.1.1). Catalysed by aspartate aminotransferase: IGS68_06720.
- L-erythro-4-Hydroxyglutamate => (4R)-4-Hydroxy-2-oxoglutarate. D-Aspartate + (4R)-4-Hydroxy-2-oxoglutarate <=> Oxaloacetate + L-erythro-4-Hydroxyglutamate (R05053, EC 2.6.1.21). Catalysed by D-alanine transaminase: IGS68_12565.
- L-1-Pyrroline-3-hydroxy-5-carboxylate => L-erythro-4-Hydroxyglutamate. L-1-Pyrroline-3-hydroxy-5-carboxylate + NAD+ + 2 H2O <=> L-erythro-4-Hydroxyglutamate + NADH + H+ (R04444, EC 1.2.1.88). Catalysed by RHH-type transcriptional regulator, proline utilization regulon repressor / proline dehydrogenase / delta 1-pyrroline-5-carboxylate dehydrogenase: putA.
- L-1-Pyrroline-3-hydroxy-5-carboxylate => L-erythro-4-Hydroxyglutamate. L-1-Pyrroline-3-hydroxy-5-carboxylate + NADP+ + 2 H2O <=> L-erythro-4-Hydroxyglutamate + NADPH + H+ (R04445, EC 1.2.1.88). Catalysed by RHH-type transcriptional regulator, proline utilization regulon repressor / proline dehydrogenase / delta 1-pyrroline-5-carboxylate dehydrogenase: putA.
- Peptide => L-Proline. Peptide + H2O <=> L-Proline + Peptide (R00135, EC 3.4.11.5). Catalysed by proline iminopeptidase: pip (IGS68_23355).

[Modules complete in this genome]
- Polyamine biosynthesis, arginine => ornithine => putrescine (M00134)
- Proline biosynthesis, glutamate => proline (M00015)
- Proline degradation, proline => glutamate (M00970)
